Cell cycle organisation > organellar DNA replication
Zostera marina, MapMan bin assignment (PLAZA 5.0)

Identifier: 13.5
Parent bin: Cell cycle organisation
Child terms with annotated genes: Cell cycle organisation > organellar DNA replication > DNA polymerase (POP) (1); Cell cycle organisation > organellar DNA replication > DNA primase and helicase (TWINKLE) (2); Cell cycle organisation > organellar DNA replication > DNA gyrase complex (4); Cell cycle organisation > organellar DNA replication > type-Ia DNA topoisomerase (2); Cell cycle organisation > organellar DNA replication > single-stranded DNA (ssDNA) maintenance (5); Cell cycle organisation > organellar DNA replication > RNA primer removal (2); Cell cycle organisation > organellar DNA replication > DNA recombination (6); Cell cycle organisation > organellar DNA replication > genome stability maintenance (9)

Cell cycle organisation > organellar DNA replication > DNA polymerase (POP) (1):
- Zosma06g18620

Cell cycle organisation > organellar DNA replication > DNA primase and helicase (TWINKLE) (2):
- Zosma03g24300
- Zosma06g30240

Cell cycle organisation > organellar DNA replication > DNA gyrase complex (4):
- Zosma07g02680
- Zosma07g02810
- Zosma01g27430
- Zosma01g32960

Cell cycle organisation > organellar DNA replication > type-Ia DNA topoisomerase (2):
Zosma03g03980 Zosma03g18370

Cell cycle organisation > organellar DNA replication > single-stranded DNA (ssDNA) maintenance (5):
- Zosma03g04110
- Zosma02g18500
- Zosma03g05920
- Zosma05g28980
- Zosma03g03660

Cell cycle organisation > organellar DNA replication > RNA primer removal (2):
Zosma01g16160, Zosma04g23440

Cell cycle organisation > organellar DNA replication > DNA recombination (6):
- Zosma01g41820
- Zosma02g18450
- Zosma03g34110
- Zosma05g01280
- Zosma05g01470
- Zosma05g08690

Cell cycle organisation > organellar DNA replication > genome stability maintenance (9):
Zosma03g03700 Zosma03g15350 Zosma03g19220 Zosma03g34760 Zosma05g02590 Zosma05g18590 Zosma06g02240 Zosma07g01090 Zosma256g00080
